Pathway: C5-Branched dibasic acid metabolism - Halalkalibacter krulwichiae
KEGG pathway bkw00660
Organism: Halalkalibacter krulwichiae (Prokaryotes > Bacteria > Bacilli > Halalkalibacter)
Derived from the reference map by orthology, which does not show that the pathway is active here.
Class: Metabolism > Carbohydrate metabolism

[Isoleucine biosynthesis, pyruvate => 2-oxobutanoate (module M00535, partly present)]
Step 1: Pyruvate => (R)-2-Methylmalate. Reaction R07399. No gene is listed for this step.
Step 2: (R)-2-Methylmalate <=> 2-Methylmaleate. (R)-2-Methylmalate <=> 2-Methylmaleate + H2O (R03896, EC 4.2.1.35). Catalysed by 3-isopropylmalate/(R)-2-methylmalate dehydratase large subunit: leuC (BkAM31D_18265); 3-isopropylmalate/(R)-2-methylmalate dehydratase small subunit: leuD1 (BkAM31D_18260).
Step 3: 2-Methylmaleate <=> D-erythro-3-Methylmalate. 2-Methylmaleate + H2O <=> D-erythro-3-Methylmalate (R03898, EC 4.2.1.35). Catalysed by 3-isopropylmalate/(R)-2-methylmalate dehydratase large subunit: leuC; 3-isopropylmalate/(R)-2-methylmalate dehydratase small subunit: leuD1.
Step 4: D-erythro-3-Methylmalate <=> 2-Oxobutanoate. 2-Oxobutanoate + CO2 + NADH + H+ <=> D-erythro-3-Methylmalate + NAD+ (R00994, EC 1.1.1.85). Catalysed by 3-isopropylmalate dehydrogenase: hicd (BkAM31D_07765), leuB (BkAM31D_18270).

[Further reactions]
* Pyruvate => (S)-2-Acetolactate. (S)-2-Acetolactate + CO2 <=> 2 Pyruvate (R00226, EC 2.2.1.6). Catalysed by acetolactate synthase I/II/III large subunit: ilvB_2 (BkAM31D_18290), mdlC_1 (BkAM31D_02785), ilvB_1 (BkAM31D_15830), mdlC_3 (BkAM31D_23520); acetolactate synthase I/III small subunit: ilvH (BkAM31D_18285).
* Itaconate <=> Itaconyl-CoA. ATP + Itaconate + CoA <=> ADP + Orthophosphate + Itaconyl-CoA (R02404, EC 6.2.1.5). Catalysed by succinyl-CoA synthetase alpha subunit: sucD (BkAM31D_14830); succinyl-CoA synthetase beta subunit: sucC (BkAM31D_14835).
